Protein homeostasis > ubiquitin-proteasome system > ubiquitin-fold protein conjugation > Cullin-based ubiquitylation complexes > SKP1-CUL1-FBX (SCF) E3 ubiquitin ligase complexes > F-BOX substrate adaptor activities > substrate adaptor (FBX)
Triticum aestivum, MapMan bin assignment (PLAZA 5.0)

Identifier: 19.2.2.8.1.4.3
Parent bin: Protein homeostasis > ubiquitin-proteasome system > ubiquitin-fold protein conjugation > Cullin-based ubiquitylation complexes > SKP1-CUL1-FBX (SCF) E3 ubiquitin ligase complexes > F-BOX substrate adaptor activities

Genes assigned to this bin (123):
LOC123040145, LOC123041127, LOC123041459, LOC123043464, LOC123043861, LOC123045481, LOC123049439, LOC123050516, LOC123052397, LOC123053327, LOC123053564, LOC123053845, LOC123056689, LOC123059401, LOC123060384, LOC123060551, LOC123061142, LOC123061643, LOC123062190, LOC123062343, LOC123062347, LOC123062381, LOC123062952, LOC123063752, LOC123064997,
LOC123069725, LOC123070266, LOC123070925, LOC123071122, LOC123071158, LOC123071493, LOC123071814, LOC123077438, LOC123078208, LOC123078712, LOC123079310, LOC123079485, LOC123079514, LOC123079828, LOC123080143, LOC123085102, LOC123085723, LOC123086800, LOC123089986, LOC123092282, LOC123092893, LOC123093643, LOC123096664, LOC123097619, LOC123098172,
LOC123098905, LOC123102311, LOC123103293, LOC123103954, LOC123104944, LOC123105846, LOC123107064, LOC123111486, LOC123113244, LOC123114432, LOC123116271, LOC123119116, LOC123119487, LOC123120677, LOC123122752, LOC123124895, LOC123128453, LOC123131737, LOC123133546, LOC123135590, LOC123137566, LOC123138332, LOC123139604, LOC123141077, LOC123141161,
LOC123143156, LOC123145580, LOC123148524, LOC123148684, LOC123150991, LOC123151514, LOC123154261, LOC123154883, LOC123157282, LOC123157408, LOC123159243, LOC123161819, LOC123162842, LOC123165404, LOC123165855, LOC123166725, LOC123166828, LOC123168325, LOC123168712, LOC123180148, LOC123180666, LOC123180921, LOC123182089, LOC123182424, LOC123182587,
LOC123182700, LOC123185128, LOC123187642, LOC123188571, LOC123189228, LOC123189352, LOC123189458, LOC123189705, TraesCS1B03G0766700, TraesCS2B03G0895800, TraesCS3A03G0881700, TraesCS3B03G1369800, TraesCS3D03G1148400, TraesCS5B03G0146100, TraesCS6A03G0157300, TraesCS6A03G0157500, TraesCS6B03G0223500, TraesCS6B03G0223700, TraesCS6D03G0143200, TraesCS6D03G0143300, TraesCS6D03G0143400, TraesCS7B03G0074600, TraesCSU03G0145500
